Citric Acid Cycle in Legionella geestiana ATCC 49504
Subsystem of EMBL GEMs Legionella geestiana ATCC 49504, a genome-scale metabolic model of Legionella geestiana ATCC 49504. It holds 11 reactions and 14 genes.
The model file names no subsystems; reactions are grouped by the subsystem or pathway that their identifiers have in BiGG, VMH, KEGG or MetaCyc, so a group may be only a fragment of its pathway.

1. Oxoglutarate dehydrogenase (dihydrolipoamide S-succinyltransferase), EC 2.3.1.61
   CoA + S Succinyldihydrolipoamide → Succinyl-CoA + Dihydrolipoamide  (cytosol)
   Genes: WP_028385879.1

2. Succinyl-CoA synthetase (ADP-forming), EC 6.2.1.5
   ATP + CoA + Succinate ⇌ ADP + Phosphate + Succinyl-CoA  (cytosol)
   Genes: WP_028385877.1 and WP_028385878.1

3. Fumarase, EC 4.2.1.2
   Fumarate + H2O ⇌ L-Malate  (cytosol)
   Genes: WP_028385845.1

4. Malate dehydrogenase, EC 1.1.1.37
   L-Malate + NAD+ ⇌ H+ + NADH + Oxaloacetate  (cytosol)
   Genes: WP_028386438.1

5. Citrate synthase, EC 2.3.3.3
   Acetyl-CoA + H2O + Oxaloacetate → Citrate + CoA + H+  (cytosol)
   Genes: WP_028386165.1

6. Aconitase, EC 4.2.1.3
   Citrate ⇌ Isocitrate  (cytosol)
   Genes: WP_028387332.1

7. Aconitase (half-reaction B, Isocitrate hydro-lyase), EC 4.2.1.3
   Cis-Aconitate + H2O ⇌ Isocitrate  (cytosol)
   Genes: WP_028387332.1

8. Isocitrate dehydrogenase (NADP), EC 1.1.1.42
   Isocitrate + NADP+ ⇌ 2-Oxoglutarate + CO2 + NADPH  (cytosol)
   Genes: WP_028385744.1

9. 2-Oxogluterate dehydrogenase, EC 2.3.1.61
   2-Oxoglutarate + CoA + NAD+ → CO2 + NADH + Succinyl-CoA  (cytosol)
   Genes: WP_028385879.1 and WP_028387352.1 and WP_035901803.1

10. Aconitase (half-reaction A, Citrate hydro-lyase), EC 4.2.1.3
   Citrate ⇌ Cis-Aconitate + H2O  (cytosol)
   Genes: WP_028387332.1

11. Succinate dehydrogenase, EC 1.3.5.1
   FADH2 + Fumarate → FAD + Succinate  (cytosol)
   Genes: WP_028385881.1 and WP_028385882.1 and WP_028385883.1 and WP_028385884.1